# 25 > 5 > 4

Organism: Solanum tuberosum
Source: MapMan bin assignment (Mercator4 v7, UniTato)

25 > 5 > 4 > 2 (7):
- Soltu.DM.01G001680
- Soltu.DM.03G010500
- Soltu.DM.05G025290
- Soltu.DM.10G000590
- Soltu.DM.12G000170
- Soltu.DM.12G020660
- Soltu.DM.12G020690

25 > 5 > 4 > 1 (2):
Soltu.DM.01G034630, Soltu.DM.03G022900

Identifier: 25.5.4
Parent bin: Nutrient uptake > other micronutrient homeostasis
Child terms with annotated genes: 25 > 5 > 4 > 2 (7); 25 > 5 > 4 > 1 (2)
